Organism: Enhydrobacter aerosaccus. Proteins placed by automatic annotation (unreviewed entries).

Sub-pathway: L-homocysteine from O-succinyl-L-homoserine
Step 1 of 1. Genes: metZ (SAMN02745126_05264, A0A1T4SWC7)
  O-succinyl-L-homoserine + hydrogen sulfide = L-homocysteine + succinate [RHEA:27826]

Sub-pathway: L-homoserine from L-aspartate
Step 1 of 3: aspartate kinase (EC 2.7.2.4). Genes: SAMN02745126_05632 (A0A1T4T3L5)
  L-aspartate + ATP = 4-phospho-L-aspartate + ADP [RHEA:23776]
Step 2 of 3: aspartate-semialdehyde dehydrogenase (EC 1.2.1.11). Genes: asd (SAMN02745126_02843, A0A1T4PIG6), asd (SAMN02745126_03509, A0A1T4R2M0)
  L-aspartate 4-semialdehyde + phosphate + NADP(+) = 4-phospho-L-aspartate + NADPH + H(+) [RHEA:24284]

Sub-pathway: O-acetyl-L-homoserine from L-homoserine
Step 1 of 1: homoserine O-acetyltransferase (EC 2.3.1.31). Genes: metXA (SAMN02745126_03547, A0A1T4R3A6)
  L-homoserine + acetyl-CoA = O-acetyl-L-homoserine + CoA [RHEA:13701]

Not placed at a step:
Other members. Genes: SAMN02745126_01444 (A0A1T4LAF1)

Pathway: L-methionine biosynthesis via de novo pathway (amino-acid biosynthesis) in Enhydrobacter aerosaccus.
